Organism: Utricularia gibba
Source: MapMan bin assignment (PLAZA 5.0)

Genes assigned to this bin (1):
- unitig_22.g5652

MapMan bin: Cell cycle organisation > DNA replication > maturation > DNA ligase (LIG1)
Identifier: 13.2.4.3
Parent bin: Cell cycle organisation > DNA replication > maturation
